Organism: Vaccinium macrocarpon
Source: MapMan bin assignment (PLAZA 5.0)

Genes assigned to this bin (8):
vmacro01314, vmacro02709, vmacro02787, vmacro05640, vmacro08556, vmacro14729, vmacro15480, vmacro16491

MapMan bin: RNA processing > mRNA sequestration > mRNA endoribonuclease (G3BP)
Identifier: 16.8.1
Parent bin: RNA processing > mRNA sequestration
